# Dnajc21
Organism: Mus musculus (translated from human by orthology)
Evidence: text mining, prediction, high-throughput screens or automatic expansion of pathway diagrams; not curated as such by hand
Identifier: E9Q8D0
Protein name: DnaJ homolog subfamily C member 21

Text-mined or predicted regulation:
Transcription factors without a cited paper, each regulates transcription of Dnajc21: Ctcf, E2f1, Egr1, Esr1, Foxa1, Foxp1, Stat1, Tfap2c [PAZAR, DoRothEA confidence D]; Hnf4a [JASPAR, PAZAR, DoRothEA confidence C]; Jund [ENCODE-proximal]